pyruvate decarboxylation to acetyl CoA

Organism: Trifolium pratense
Source: RedcloverCyc enzyme list, placed on PMN pathways by enzyme name (computationally predicted pathway/genome database)

Identifier: PYRUVDEHYD-PWY
Synonyms: pyruvate dehydrogenase complex; acetyl-CoA biosynthesis I (pyruvate dehydrogenase complex); pyruvic acid decarboxylation to acetyl CoA; pyruvate dehydrogenase system
Pathway class: Acetyl-CoA Biosynthesis; Carboxylic Acid Degradation
Part of: superpathway of acetyl-CoA biosynthesis; superpathway of cytosolic glycolysis (plants), pyruvate dehydrogenase and TCA cycle
Linked pathways: pyruvate -> Glycolysis; acetyl-CoA -> TCA cycle
Evidence in the reference record: experimental

Summary (from the reference record of this pathway):
General Information: 2-Oxo acid dehydrogenase complexes convert 2-oxo acids to the corresponding acyl-CoA derivatives in an irreversible reaction. Five members of this family are known at present, including the pyruvate dehydrogenase complex, the 2-oxoglutarate dehydrogenase complex, the branched-chain α-keto acid dehydrogenase complex, the glycine dehydrogenase complex, and the acetoin dehydrogenase complex. The 2-oxo acid dehydrogenase complexes share a common structure. They consist of three main components, namely a 2-oxo acid dehydrogenase (E1), a dihydrolipoamide acyltransferase (E2), and dihydrolipoamide dehydrogenase (E3). Plants have two forms of pyruvate dehydrogenase complex, one in the plastid and the other in the mitochondrion. The two complexes have distinct physiological roles. The plastid pyruvate dehydrogenase complex provides the main acetyl-CoA source for de novo fatty acid biosynthesis (fatty acid biosynthesis initiation I). The mitochondrial complex provides acetyl-CoA for the TCA cycle II (plants and fungi) cycle and NADH for oxidative phosphorylation. Both complexes are feedback inhibited by acetyl-CoA and NADH. However the two complexes differ in other aspects of enzyme characteristics. The mitochondrial complex but not the plastid one is regulated by phosphorylation. The plastid complex requires higher Mg2+ concentration and more alkaline pH for maximal enzyme activity [PMID 12631264].

Reactions in order:
1. coenzyme A + a [pyruvate dehydrogenase E2 protein] N6-S-acetyldihydrolipoyl-L-lysine => acetyl-CoA + a [pyruvate dehydrogenase E2 protein] N6-dihydrolipoyl-L-lysine (EC 2.3.1.12; RXN0-1133)
   enzyme: lipoate acetyltransferase, encoded by TP57577_TGAC_V2_GENE2508, TP57577_TGAC_V2_GENE28499, TP57577_TGAC_V2_GENE34819, TP57577_TGAC_V2_GENE26310, TP57577_TGAC_V2_GENE40491, TP57577_TGAC_V2_GENE11998, TP57577_TGAC_V2_GENE8818
   follows step 3
2. a [pyruvate dehydrogenase E2 protein] N6-dihydrolipoyl-L-lysine + NAD+ => a [pyruvate dehydrogenase E2 protein] N6-lipoyl-L-lysine + NADH + H+ (EC 1.8.1.4; RXN0-1132)
   enzyme: dihydrolipoamide dehydrogenase, encoded by TP57577_TGAC_V2_GENE5727, TP57577_TGAC_V2_GENE12526, TP57577_TGAC_V2_GENE16826
3. pyruvate + a [pyruvate dehydrogenase E2 protein] N6-lipoyl-L-lysine + H+ => a [pyruvate dehydrogenase E2 protein] N6-S-acetyldihydrolipoyl-L-lysine + CO2 (EC 1.2.4.1; RXN0-1134)
   enzyme: pyruvate:[dihydrolipoyllysine-residue acetyltransferase]-lipoyllysine 2-oxidoreductase, encoded by TP57577_TGAC_V2_GENE29745, TP57577_TGAC_V2_GENE19841, TP57577_TGAC_V2_GENE9515, TP57577_TGAC_V2_GENE17329, TP57577_TGAC_V2_GENE4770, TP57577_TGAC_V2_GENE15623, TP57577_TGAC_V2_GENE19340, TP57577_TGAC_V2_GENE9587

Genes (18): TP57577_TGAC_V2_GENE2508, TP57577_TGAC_V2_GENE28499, TP57577_TGAC_V2_GENE34819, TP57577_TGAC_V2_GENE26310, TP57577_TGAC_V2_GENE40491, TP57577_TGAC_V2_GENE11998, TP57577_TGAC_V2_GENE8818, TP57577_TGAC_V2_GENE5727, TP57577_TGAC_V2_GENE12526, TP57577_TGAC_V2_GENE16826, TP57577_TGAC_V2_GENE29745, TP57577_TGAC_V2_GENE19841, TP57577_TGAC_V2_GENE9515, TP57577_TGAC_V2_GENE17329, TP57577_TGAC_V2_GENE4770, TP57577_TGAC_V2_GENE15623, TP57577_TGAC_V2_GENE19340, TP57577_TGAC_V2_GENE9587
